A KEGG organism pathway
Organism: Staphylococcus schleiferi 2317-03 (Prokaryotes > Bacteria > Bacilli > Staphylococcus)
Projected from a reference pathway through KEGG orthologs, so not all of it need apply to this organism.

## Reactions
* L-Methionine => S-Adenosyl-L-methionine. Orthophosphate + Diphosphate + S-Adenosyl-L-methionine <=> ATP + L-Methionine + H2O (R00177, EC 2.5.1.6). Catalysed by S-adenosylmethionine synthetase: RN70_05105.
* 3-Dehydroshikimate => 3,5-Dehydroshikimate. 3-Dehydroshikimate + NADP+ <=> 3,5-Dehydroshikimate + NADPH + H+ (R12885, EC 1.1.1.25). Catalysed by shikimate dehydrogenase: RN70_05955.

The pathway described above: Biosynthesis of various plant secondary metabolites - Staphylococcus schleiferi 2317-03
KEGG pathway sscz00999
Class: Metabolism > Biosynthesis of other secondary metabolites
